A KEGG organism pathway
Organism: Janthinobacterium tructae (Prokaryotes > Bacteria > Betaproteobacteria > Janthinobacterium)
Genes are placed on KEGG's reference pathway by orthology. The organism may not use every step.

Reaction sequence 1
(1) Acetyl-CoA + Oxaloacetate <=> Citrate. Citrate + CoA <=> Acetyl-CoA + H2O + Oxaloacetate (R00351, EC 2.3.3.1, 2.3.3.5). Catalysed by citrate synthase: FJQ89_04655, gltA (FJQ89_11190); 2-methylcitrate synthase: prpC (FJQ89_08580).
(2) Citrate <=> Isocitrate. Citrate <=> cis-Aconitate + H2O (R01325, EC 4.2.1.3). Catalysed by aconitate hydratase A / 2-methylisocitrate dehydratase: acnA (FJQ89_11240). Then: Isocitrate <=> cis-Aconitate + H2O (R01900, EC 4.2.1.3). Catalysed by aconitate hydratase A / 2-methylisocitrate dehydratase: acnA. Alternatively: Citrate <=> Isocitrate (R01324, EC 4.2.1.3). Catalysed by aconitate hydratase A / 2-methylisocitrate dehydratase: acnA.
(3) Isocitrate => 2-Oxoglutarate. Isocitrate + NADP+ <=> Oxalosuccinate + NADPH + H+ (R01899, EC 1.1.1.42). Catalysed by isocitrate dehydrogenase: FJQ89_06445, FJQ89_25285. Then: Oxalosuccinate <=> 2-Oxoglutarate + CO2 (R00268, EC 1.1.1.42). Catalysed by isocitrate dehydrogenase: FJQ89_06445, FJQ89_25285. Alternatively: Isocitrate + NADP+ <=> 2-Oxoglutarate + CO2 + NADPH + H+ (R00267, EC 1.1.1.42). Catalysed by isocitrate dehydrogenase: FJQ89_06445, FJQ89_25285.
(4) 2-Oxoglutarate + Enzyme N6-(lipoyl)lysine => [Dihydrolipoyllysine-residue succinyltransferase] S-succinyldihydrolipoyllysine. 2-Oxoglutarate + Thiamin diphosphate <=> 3-Carboxy-1-hydroxypropyl-ThPP + CO2 (R00621, EC 1.2.4.2). Catalysed by 2-oxoglutarate dehydrogenase E1 component: FJQ89_11165. Then: 3-Carboxy-1-hydroxypropyl-ThPP + Enzyme N6-(lipoyl)lysine <=> [Dihydrolipoyllysine-residue succinyltransferase] S-succinyldihydrolipoyllysine + Thiamin diphosphate (R03316, EC 1.2.4.2). Catalysed by 2-oxoglutarate dehydrogenase E1 component: FJQ89_11165. Alternatively: 2-Oxoglutarate + Enzyme N6-(lipoyl)lysine <=> [Dihydrolipoyllysine-residue succinyltransferase] S-succinyldihydrolipoyllysine + CO2 (R01700, EC 1.2.4.2). Catalysed by 2-oxoglutarate dehydrogenase E1 component: FJQ89_11165.
(5) [Dihydrolipoyllysine-residue succinyltransferase] S-succinyldihydrolipoyllysine <=> Succinyl-CoA + Enzyme N6-(dihydrolipoyl)lysine. Succinyl-CoA + Enzyme N6-(dihydrolipoyl)lysine <=> CoA + [Dihydrolipoyllysine-residue succinyltransferase] S-succinyldihydrolipoyllysine (R02570, EC 2.3.1.61). Catalysed by 2-oxoglutarate dehydrogenase E2 component (dihydrolipoamide succinyltransferase): odhB (FJQ89_11160).
(6) Enzyme N6-(dihydrolipoyl)lysine <=> Enzyme N6-(lipoyl)lysine. Enzyme N6-(dihydrolipoyl)lysine + NAD+ <=> Enzyme N6-(lipoyl)lysine + NADH + H+ (R07618, EC 1.8.1.4). Catalysed by dihydrolipoyl dehydrogenase: lpdA (FJQ89_11150), lpdA (FJQ89_13240), FJQ89_17550.
(7) Succinyl-CoA <=> Succinate. ATP + Succinate + CoA <=> ADP + Orthophosphate + Succinyl-CoA (R00405, EC 6.2.1.5). Catalysed by succinyl-CoA synthetase alpha subunit: sucD (FJQ89_15730); succinyl-CoA synthetase beta subunit: sucC (FJQ89_15735). Alternatively: Succinyl-CoA + Acetate <=> Acetyl-CoA + Succinate (R10343, EC 2.8.3.18). Catalysed by succinyl-CoA:acetate CoA-transferase: FJQ89_11265.
(8) Succinate <=> Fumarate. Quinone + Succinate <=> Hydroquinone + Fumarate (R02164, EC 1.3.5.1). Catalysed by succinate dehydrogenase flavoprotein subunit: FJQ89_11205; succinate dehydrogenase iron-sulfur subunit: FJQ89_11200; succinate dehydrogenase cytochrome b subunit: sdhC (FJQ89_11215); succinate dehydrogenase membrane anchor subunit: sdhD (FJQ89_11210).
(9) Fumarate <=> (S)-Malate. (S)-Malate <=> Fumarate + H2O (R01082, EC 4.2.1.2). Catalysed by fumarate hydratase, class I: FJQ89_23690; fumarate hydratase, class II: fumC (FJQ89_24345).
(10) (S)-Malate => Oxaloacetate. (S)-Malate + NAD+ <=> Oxaloacetate + NADH + H+ (R00342, EC 1.1.1.37). Catalysed by malate dehydrogenase: FJQ89_11225. Alternatively: (S)-Malate + Quinone <=> Oxaloacetate + Hydroquinone (R00361, EC 1.1.5.4). Catalysed by malate dehydrogenase (quinone): mqo (FJQ89_14815).

Reaction sequence 2
(1) Pyruvate + Thiamin diphosphate => 2-(alpha-Hydroxyethyl)thiamine diphosphate. Pyruvate + Thiamin diphosphate <=> 2-(alpha-Hydroxyethyl)thiamine diphosphate + CO2 (R00014, EC 1.2.4.1). Catalysed by pyruvate dehydrogenase E1 component: aceE (FJQ89_13250).
(2) 2-(alpha-Hydroxyethyl)thiamine diphosphate + Enzyme N6-(lipoyl)lysine <=> [Dihydrolipoyllysine-residue acetyltransferase] S-acetyldihydrolipoyllysine + Thiamin diphosphate (R03270, EC 1.2.4.1). Catalysed by pyruvate dehydrogenase E1 component: aceE.
(3) [Dihydrolipoyllysine-residue acetyltransferase] S-acetyldihydrolipoyllysine <=> Acetyl-CoA + Enzyme N6-(dihydrolipoyl)lysine. Acetyl-CoA + Enzyme N6-(dihydrolipoyl)lysine <=> CoA + [Dihydrolipoyllysine-residue acetyltransferase] S-acetyldihydrolipoyllysine (R02569, EC 2.3.1.12). Catalysed by pyruvate dehydrogenase E2 component (dihydrolipoyllysine-residue acetyltransferase): aceF (FJQ89_13245).
  Alternative to steps 1-3: Pyruvate => Acetyl-CoA. Pyruvate + CoA + NAD+ <=> Acetyl-CoA + CO2 + NADH + H+ (R00209, EC 1.2.1.104). Catalysed by pyruvate dehydrogenase E1 component: aceE; dihydrolipoyl dehydrogenase: lpdA, FJQ89_17550; pyruvate dehydrogenase E2 component (dihydrolipoyllysine-residue acetyltransferase): aceF.
(4) Enzyme N6-(dihydrolipoyl)lysine <=> Enzyme N6-(lipoyl)lysine. Reaction R07618 (lpdA, FJQ89_17550), as in step 6 of reaction sequence 1.

Further reactions
  Oxaloacetate => Phosphoenolpyruvate. GTP + Oxaloacetate <=> GDP + Phosphoenolpyruvate + CO2 (R00431, EC 4.1.1.32). Catalysed by phosphoenolpyruvate carboxykinase (GTP): FJQ89_17345.
  Oxaloacetate => Phosphoenolpyruvate. ITP + Oxaloacetate <=> IDP + Phosphoenolpyruvate + CO2 (R00726, EC 4.1.1.32). Catalysed by phosphoenolpyruvate carboxykinase (GTP): FJQ89_17345.

Compounds on the reference map, across all species
Pyruvate; Acetyl-CoA; 2-Oxoglutarate; Oxaloacetate; Succinate; Thiamin diphosphate; Phosphoenolpyruvate; Succinyl-CoA; Fumarate; (S)-Malate; Citrate; Isocitrate; cis-Aconitate; 2-(alpha-Hydroxyethyl)thiamine diphosphate; Oxalosuccinate; 3-Carboxy-1-hydroxypropyl-ThPP; Enzyme N6-(lipoyl)lysine; Enzyme N6-(dihydrolipoyl)lysine; [Dihydrolipoyllysine-residue succinyltransferase] S-succinyldihydrolipoyllysine; [Dihydrolipoyllysine-residue acetyltransferase] S-acetyldihydrolipoyllysine

The pathway described above: Citrate cycle (TCA cycle) - Janthinobacterium tructae
KEGG pathway jas00020
Class: Metabolism > Carbohydrate metabolism

The citrate cycle (TCA cycle, Krebs cycle) is an important aerobic pathway for the final steps of the oxidation of carbohydrates and fatty acids. The cycle starts with acetyl-CoA, the activated form of acetate, derived from glycolysis and pyruvate oxidation for carbohydrates and from beta oxidation of fatty acids. The two-carbon acetyl group in acetyl-CoA is transferred to the four-carbon compound of oxaloacetate to form the six-carbon compound of citrate. In a series of reactions two carbons in citrate are oxidized to CO2 and the reaction pathway supplies NADH for use in the oxidative phosphorylation and other metabolic processes. The pathway also supplies important precursor metabolites including 2-oxoglutarate. At the end of the cycle the remaining four-carbon part is transformed back to oxaloacetate. According to the genome sequence data, many organisms seem to lack genes for the full cycle, but contain genes for specific segments.

Modules complete in this genome
  Citrate cycle, first carbon oxidation, oxaloacetate => 2-oxoglutarate (M00010)
  Citrate cycle, second carbon oxidation, 2-oxoglutarate => oxaloacetate (M00011)
  Gluconeogenesis, oxaloacetate => fructose-6P (M00003)
  Citrate cycle (TCA cycle, Krebs cycle) (M00009)
  Pyruvate oxidation, pyruvate => acetyl-CoA (M00307)
  Methylcitrate cycle (M00982)

Related pathways
  Glycolysis / Gluconeogenesis; Ascorbate and aldarate metabolism; Fatty acid biosynthesis; Fatty acid degradation; Oxidative phosphorylation; Arginine biosynthesis; Alanine, aspartate and glutamate metabolism; Valine, leucine and isoleucine degradation; Tyrosine metabolism; D-Amino acid metabolism; Glyoxylate and dicarboxylate metabolism
